# Lipid metabolism > phytosterol biosynthesis > plant sterol pathway > cyclopropylsterol isomerase (CPI)

Organism: Solanum tuberosum
Source: MapMan bin assignment (PLAZA 5.0)

Genes assigned to this bin (1):
- LOC102603067 (cycloeucalenol cycloisomerase)

Identifier: 5.5.1.8
Parent bin: Lipid metabolism > phytosterol biosynthesis > plant sterol pathway
